# Vesicle trafficking > endocytic trafficking > ESCRT-mediated sorting > ESCRT-III complex > component VPS20

Organism: Brassica oleracea
Source: MapMan bin assignment (PLAZA 5.0)

Genes assigned to this bin (2):
- BolC3t18513H
- BolC9t59565H

Identifier: 22.4.1.3.1
Parent bin: Vesicle trafficking > endocytic trafficking > ESCRT-mediated sorting > ESCRT-III complex
